# Cytoskeleton organisation > microtubular network > microtubule dynamics > microtubule (MT) plus-end-tracking > MT plus-end-tracking protein (EB1)

Organism: Solanum lycopersicum
Source: MapMan bin assignment (MapMan store resource 539)

Genes assigned to this bin (2):
- LOC101248633 (microtubule-associated protein RP/EB family member 1C)
- LOC101264612 (microtubule-associated protein RP/EB family member 1B)

Identifier: 20.1.5.1.1
Parent bin: Cytoskeleton organisation > microtubular network > microtubule dynamics > microtubule (MT) plus-end-tracking
